A KEGG organism pathway
Organism: Halomonas huangheensis (Prokaryotes > Bacteria > other Gammaproteobacteria > Halomonas)
Derived from the reference map by orthology, which does not show that the pathway is active here.

Reactions:
L-Tyrosine <=> 3-(4-Hydroxyphenyl)pyruvate. L-Tyrosine + 2-Oxoglutarate <=> 3-(4-Hydroxyphenyl)pyruvate + L-Glutamate (R00734, EC 2.6.1.1, 2.6.1.9). Catalysed by aspartate aminotransferase: AR456_08340; histidinol-phosphate aminotransferase: AR456_19100, AR456_11330.
Prephenate => 3-(4-Hydroxyphenyl)pyruvate. Prephenate + NAD+ <=> 3-(4-Hydroxyphenyl)pyruvate + CO2 + NADH + H+ (R01728, EC 1.3.1.12). Catalysed by cyclohexadieny/prephenate dehydrogenase / 3-phosphoshikimate 1-carboxyvinyltransferase: AR456_11205.

The pathway described above: Novobiocin biosynthesis - Halomonas huangheensis
KEGG pathway hhu00401
Class: Metabolism > Biosynthesis of other secondary metabolites
